Regulon: 470177 targets
Species: Arabidopsis lyrata
Database: PlantRegMap
Method: promoter motif matches that lie in conserved elements or pass the FunTFBS conservation filter

Targets with a functional binding site (FunTFBS) (10):
312088, 471189, 483843, 485074, 490654, 497009, 904533, 916060, 933077, 943720

Targets with a motif in a conserved element (29):
921297, 890923, 486656, 930445, 481114, 933010, 356828, 946828, 496846, 339096, 489620, 484979, 942557, 473005, 490334, 483146, 495459, 946052, 475919, 479430, 479483, 490489, 489476, 491342, 910333,
928122, 943235, 925800, 930731
